EMBL GEMs Arenibacter certesii DSM 19833: Citric Acid Cycle
Organism: Arenibacter certesii DSM 19833
11 reactions and 13 genes.
The model file names no subsystems; reactions are grouped by the subsystem or pathway that their identifiers have in BiGG, VMH, KEGG or MetaCyc, so a group may be only a fragment of its pathway.

1. Oxoglutarate dehydrogenase (dihydrolipoamide S-succinyltransferase), EC 2.3.1.61
   CoA + S Succinyldihydrolipoamide → Succinyl-CoA + Dihydrolipoamide  (cytosol)
   Genes: WP_026812543.1

2. Succinyl-CoA synthetase (ADP-forming), EC 6.2.1.5
   ATP + CoA + Succinate ⇌ ADP + Phosphate + Succinyl-CoA  (cytosol)
   Genes: WP_026812110.1 and WP_026814012.1

3. Fumarase, EC 4.2.1.2
   Fumarate + H2O ⇌ L-Malate  (cytosol)
   Genes: WP_026812639.1

4. Malate dehydrogenase, EC 1.1.1.37
   L-Malate + NAD+ ⇌ H+ + NADH + Oxaloacetate  (cytosol)
   Genes: WP_026811988.1 or WP_026813312.1

5. Citrate synthase, EC 2.3.3.3
   Acetyl-CoA + H2O + Oxaloacetate → Citrate + CoA + H+  (cytosol)
   Genes: WP_026812246.1

6. Aconitase, EC 4.2.1.3
   Citrate ⇌ Isocitrate  (cytosol)
   Genes: WP_026812551.1 or WP_026814326.1

7. Aconitase (half-reaction B, Isocitrate hydro-lyase), EC 4.2.1.3
   Cis-Aconitate + H2O ⇌ Isocitrate  (cytosol)
   Genes: WP_026812551.1

8. Isocitrate dehydrogenase (NADP), EC 1.1.1.42
   Isocitrate + NADP+ ⇌ 2-Oxoglutarate + CO2 + NADPH  (cytosol)
   Genes: WP_026815291.1

9. 2-Oxogluterate dehydrogenase, EC 2.3.1.61
   2-Oxoglutarate + CoA + NAD+ → CO2 + NADH + Succinyl-CoA  (cytosol)
   Genes: WP_026812543.1 and WP_026812544.1 and WP_026815271.1

10. 2 oxoglutarate decarboxylase, EC 4.1.1.71
   2-Oxoglutarate + H+ → CO2 + Succinic semialdehyde  (cytosol)
   Genes: WP_026812588.1

11. Aconitase (half-reaction A, Citrate hydro-lyase), EC 4.2.1.3
   Citrate ⇌ Cis-Aconitate + H2O  (cytosol)
   Genes: WP_026812551.1